Piscirickettsia salmonis Psal-163

Carbohydrate-active enzymes of this genome, by CAZy family (locus or protein name [GenBank protein]).
Taxonomy ID: 1238
Lineage: cellular organisms; Bacteria; Pseudomonadati; Pseudomonadota; Gammaproteobacteria; Thiotrichales; Piscirickettsiaceae; Piscirickettsia
Glycoside Hydrolases (GH) in 12 proteins; GlycosylTransferases (GT) in 22 proteins; Carbohydrate Esterases (CE) in 2 proteins; Carbohydrate-Binding Modules (CBM) in 2 proteins

GH3
  Psal163_00050 [QGP34591.1]
  Psal163_02023 (NagZ) [QGP36503.1]
GH17
  Psal163_01928 [QGP36410.1]
GH23
  Psal163_01785 (SlT) [QGP36269.1]
GH23+CBM50+CBM50+CBM50+CBM50+CBM50
  Psal163_01705 (MltD) [QGP36189.1]
GH32
  Psal163_02153 (SacA) [QGP36633.1]
GH73
  Psal163_01120 (FlgJ) [QGP35621.1]
GH103
  Psal163_02737 (MltB) [QGP37205.1]
GHnc
  Psal163_01937 [QGP36418.1]
  Psal163_01223 [QGP35718.1]
  Psal163_01392 [QGP35884.1]
  Psal163_02456 [QGP36927.1]
GT2
  Psal163_02428 [QGP36899.1]
  Psal163_00842 (ArnC) [QGP35349.1]
  Psal163_03028 [QGP37484.1]
  Psal163_00107 [QGP34644.1]
  Psal163_02427 (HyaD) [QGP36898.1]
GT4
  Psal163_00109 [QGP34646.1]
  Psal163_00110 [QGP34647.1]
  Psal163_00451 (MfpsA) [QGP34979.1]
  Psal163_00454 [QGP34980.1]
GT9
  Psal163_02430 (RfaF) (fragment) [QGP36901.1]
  Psal163_02429 (RfaC) [QGP36900.1]
GT19
  Psal163_02371 (LpxB) [QGP36843.1]
GT28
  Psal163_00017 (MurG) [QGP34559.1]
GT30
  Psal163_02425 (WaaA) [QGP36896.1]
GT41
  Psal163_01980 [QGP36461.1]
  Psal163_01989 [QGP36470.1]
GT51
  Psal163_02996 (MrcA) [QGP37452.1]
  Psal163_02870 (MrcB) [QGP37334.1]
GT83
  Psal163_00839 (ArnT) [QGP35346.1]
GT119
  Psal163_00016 (FtsW) [QGP34558.1]
  Psal163_02738 (MrdB) [QGP37206.1]
GTnc
  Psal163_00467 (PseG) [QGP34993.1]
CE4
  Psal163_02729 [QGP37197.1]
CE11
  Psal163_00023 (LpxC) [QGP34565.1]
CBM50
  Psal163_01360 (AmiC) [QGP35852.1]